Lipoate biosynthesis in Faecalibacter bovis ZY171143

Genome GCF_017948305.1 (Bacteroidota); 3 of 3 orthologous groups present.

- LipA, Lipoate synthase (COG0320; EC 2.8.1.8): J9309_RS01960 (WP_121933615.1, 289 aa)
- LipB, Lipoate-protein ligase B (COG0321; EC 2.3.1.181): J9309_RS11460 (WP_230476018.1, 239 aa)
- LplA, Lipoate-protein ligase A (COG0095; EC 6.3.1.20): J9309_RS12455 (WP_230476210.1, 328 aa)
